Pathway: Inositol phosphate metabolism - Kaistella flava (ex Peng et al. 2021)
KEGG pathway kfa00562
Organism: Kaistella flava (ex Peng et al. 2021) (Prokaryotes > Bacteria > Bacteroidota > Kaistella)
Derived from the reference map by orthology, which does not show that the pathway is active here.
Only part of this genome's gene assignments is listed here.
Class: Metabolism > Carbohydrate metabolism

[Reactions]
* Glycerone phosphate => D-Glyceraldehyde 3-phosphate. D-Glyceraldehyde 3-phosphate <=> Glycerone phosphate (R01015, EC 5.3.1.1). Catalysed by triosephosphate isomerase (TIM): Q73A0000_02595.
